A KEGG organism pathway
Organism: Acinetobacter pittii (Prokaryotes > Bacteria > other Gammaproteobacteria > Acinetobacter)
Genes are placed on KEGG's reference pathway by orthology. The organism may not use every step.

Genes:
  pnp (BDGL_003271): polynucleotide phosphorylase/polyadenylase [K00962; EC 2.7.7.8]
  ruvC (BDGL_000900): Holliday junction nuclease [K01159; EC 3.1.21.10]
  dnaB (BDGL_001662): replicative DNA helicase;chromosome replication, chain elongation [K02314; EC 5.6.2.3]
  dnaG (BDGL_000106): DNA primase [K02316; EC 2.7.7.101]
  polA (BDGL_003519): DNA polymerase I [K02335; EC 2.7.7.7]
  dnaE (BDGL_000846): DNA polymerase III subunit alpha [K02337; EC 2.7.7.7]
  dnaN (BDGL_002432): DNA polymerase III subunit beta [K02338; EC 2.7.7.7]
  holC (BDGL_003139): DNA polymerase III subunit chi [K02339; EC 2.7.7.7]
  holA (BDGL_003450): putative DNA polymerase III, delta subunit [K02340; EC 2.7.7.7]
  holB (BDGL_000948): DNA polymerase III subunit delta' [K02341; EC 2.7.7.7]
  dnaX (BDGL_001527): DNA polymerase III subunits tau and gamma [K02343; EC 2.7.7.7]
  ssb (BDGL_002751): ssDNA-binding protein controls activity of RecBCD nuclease [K03111]
  sbcC (BDGL_000163): DNA repair protein SbcC/Rad50 [K03546]
  sbcD (BDGL_000164): DNA repair protein SbcD/Mre11 [K03547]
  ruvA (BDGL_002021): holliday junction DNA helicase RuvA [K03550]
  ruvB (BDGL_002022): Holliday junction DNA helicase B [K03551; EC 5.6.2.4]
  recA (BDGL_001444): recombination protein RecA [K03553]
  recX (BDGL_001445): regulatory protein [K03565]
  recD (BDGL_003268): exonuclease V, alpha subunit [K03581; EC 3.1.11.5]
  recB (BDGL_003267): exonuclease V subunit beta [K03582; EC 3.1.11.5]
  recC (BDGL_003265): exonuclease V subunit gamma [K03583; EC 3.1.11.5]
  recO (BDGL_001986): DNA repair protein RecO (recombination protein O) [K03584]
  recF (BDGL_002433): DNA replication and repair protein RecF [K03629]
  recN (BDGL_003231): DNA repair protein RecN (Recombination protein N) [K03631]
  recG (BDGL_002556): ATP-dependent DNA helicase [K03655; EC 5.6.2.4]
  pcrA (BDGL_003353): putative ATP-dependent DNA helicase (PcrA) [K03657; EC 5.6.2.4]
  priA (BDGL_003278): primosomal protein, ATP-dependent [K04066; EC 5.6.2.4]
  recR (BDGL_001042): recombination protein RecR [K06187]
  recJ (BDGL_002785): single-stranded-DNA-specific exonuclease [K07462; EC 3.1.-.-]
  dnaQ (BDGL_000336): bifunctional protein dnaQ [K14159; EC 3.1.26.4, 2.7.7.7]
  pif1 (BDGL_001583): ATP-dependent DNA helicase PIF1 [K15255; EC 5.6.2.3]

This pathway is Homologous recombination - Acinetobacter pittii.
KEGG pathway acc03440
Class: Genetic Information Processing > Replication and repair
